Sphingolipid metabolism - Thermotoga neapolitana
KEGG pathway tna00600
Organism: Thermotoga neapolitana (Prokaryotes > Bacteria > Thermotogota > Thermotoga)
Genes are placed on KEGG's reference pathway by orthology. The organism may not use every step.
Class: Metabolism > Lipid metabolism

Reactions
- Digalactosylceramide => Galactosylceramide. Digalactosylceramide + H2O <=> Galactosylceramide + D-Galactose (R04019, EC 3.2.1.22). Catalysed by alpha-galactosidase: CTN_1383.
- Lactosylceramide => Glucosylceramide. Lactosylceramide + H2O <=> Glucosylceramide + D-Galactose (R03355, EC 3.2.1.23). Catalysed by beta-galactosidase: CTN_1382, CTN_1381.
- alpha-D-Galactosyl-(1->4)-beta-D-galactosyl-(1->4)-beta-D-glucosyl-(1<->1)-ceramide => Lactosylceramide. alpha-D-Galactosyl-(1->4)-beta-D-galactosyl-(1->4)-beta-D-glucosyl-(1<->1)-ceramide + H2O <=> D-Galactose + Lactosylceramide (R03618, EC 3.2.1.22). Catalysed by alpha-galactosidase: CTN_1383.
